Pathway: Pyruvate metabolism - Rathayibacter tanaceti
KEGG pathway rte00620
Organism: Rathayibacter tanaceti (Prokaryotes > Bacteria > Actinomycetota > Rathayibacter)
Derived from the reference map by orthology, which does not show that the pathway is active here.
Only part of this genome's gene assignments is listed here.
Class: Metabolism > Carbohydrate metabolism

[Pyruvate oxidation, pyruvate => acetyl-CoA (module M00307, complete in this genome)]
1) Pyruvate + Thiamin diphosphate => 2-(alpha-Hydroxyethyl)thiamine diphosphate. Pyruvate + Thiamin diphosphate <=> 2-(alpha-Hydroxyethyl)thiamine diphosphate + CO2 (R00014, EC 1.2.4.1). Catalysed by pyruvate dehydrogenase E1 component: aceE (GSU10_08620).
2) 2-(alpha-Hydroxyethyl)thiamine diphosphate + Enzyme N6-(lipoyl)lysine <=> [Dihydrolipoyllysine-residue acetyltransferase] S-acetyldihydrolipoyllysine + Thiamin diphosphate (R03270, EC 1.2.4.1). Catalysed by pyruvate dehydrogenase E1 component: aceE.
3) [Dihydrolipoyllysine-residue acetyltransferase] S-acetyldihydrolipoyllysine <=> Acetyl-CoA + Enzyme N6-(dihydrolipoyl)lysine. Acetyl-CoA + Enzyme N6-(dihydrolipoyl)lysine <=> CoA + [Dihydrolipoyllysine-residue acetyltransferase] S-acetyldihydrolipoyllysine (R02569, EC 2.3.1.12). Catalysed by pyruvate dehydrogenase E2 component (dihydrolipoyllysine-residue acetyltransferase): sucB (GSU10_07705).
* Alternative to steps 1-3: Pyruvate => Acetyl-CoA. Pyruvate + CoA + NAD+ <=> Acetyl-CoA + CO2 + NADH + H+ (R00209, EC 1.2.1.104). Catalysed by pyruvate dehydrogenase E1 component: aceE; dihydrolipoyl dehydrogenase: lpdA (GSU10_00615), lpdA (GSU10_07700); pyruvate dehydrogenase E2 component (dihydrolipoyllysine-residue acetyltransferase): sucB.
4) Enzyme N6-(dihydrolipoyl)lysine <=> Enzyme N6-(lipoyl)lysine. Enzyme N6-(dihydrolipoyl)lysine + NAD+ <=> Enzyme N6-(lipoyl)lysine + NADH + H+ (R07618, EC 1.8.1.4). Catalysed by dihydrolipoyl dehydrogenase: lpdA.

[Phosphate acetyltransferase-acetate kinase pathway, acetyl-CoA => acetate (module M00579, complete in this genome)]
1) Acetyl-CoA <=> Acetyl phosphate. Acetyl-CoA + Orthophosphate <=> CoA + Acetyl phosphate (R00230, EC 2.3.1.8). Catalysed by phosphate acetyltransferase: GSU10_03990.
2) Acetyl phosphate <=> Acetate. ATP + Acetate <=> ADP + Acetyl phosphate (R00315, EC 2.7.2.1). Catalysed by acetate kinase: GSU10_03995.

[CAM (Crassulacean acid metabolism), dark (module M00168, complete in this genome)]
1) Phosphoenolpyruvate + CO2 => Oxaloacetate. Orthophosphate + Oxaloacetate <=> H2O + Phosphoenolpyruvate + CO2 (R00345, EC 4.1.1.31). Catalysed by phosphoenolpyruvate carboxylase: GSU10_06260.
2) Oxaloacetate <=> (S)-Malate. (S)-Malate + NAD+ <=> Oxaloacetate + NADH + H+ (R00342, EC 1.1.1.37). Catalysed by malate dehydrogenase: GSU10_02065.

[Further reactions]
* Phosphoenolpyruvate => Pyruvate. ATP + Pyruvate <=> ADP + Phosphoenolpyruvate (R00200, EC 2.7.1.40). Catalysed by pyruvate kinase: pyk (GSU10_07000).
* Acetate <=> Acetyl adenylate. ATP + Acetate <=> Diphosphate + Acetyl adenylate (R00316, EC 6.2.1.1). Catalysed by acetyl-CoA synthetase: acs (GSU10_00590), acs (GSU10_04145), GSU10_14790.
* Acetyl adenylate <=> Acetyl-CoA. Acetyl adenylate + CoA <=> AMP + Acetyl-CoA (R00236, EC 6.2.1.1). Catalysed by acetyl-CoA synthetase: acs, GSU10_14790.
* Acetyl-CoA => Acetoacetyl-CoA. 2 Acetyl-CoA <=> CoA + Acetoacetyl-CoA (R00238, EC 2.3.1.9). Catalysed by acetyl-CoA C-acetyltransferase: GSU10_10825.
* Acetyl-CoA => Malonyl-CoA. ATP + Acetyl-CoA + HCO3- <=> ADP + Orthophosphate + Malonyl-CoA (R00742, EC 6.4.1.2). Catalysed by acetyl-CoA/propionyl-CoA/long-chain acyl-CoA carboxylase, biotin carboxylase, biotin carboxyl carrier protein: GSU10_10595.
* Acetyl-CoA => alpha-Isopropylmalate. alpha-Isopropylmalate + CoA <=> Acetyl-CoA + 3-Methyl-2-oxobutanoic acid + H2O (R01213, EC 2.3.3.13). Catalysed by 2-isopropylmalate synthase: leuA (GSU10_08840).
* Phosphoenolpyruvate => Pyruvate. Nucleoside triphosphate + Pyruvate <=> NDP + Phosphoenolpyruvate (R02320, EC 2.7.1.40). Catalysed by pyruvate kinase: pyk.
* Oxaloacetate <=> Phosphoenolpyruvate. GTP + Oxaloacetate <=> GDP + Phosphoenolpyruvate + CO2 (R00431, EC 4.1.1.32). Catalysed by phosphoenolpyruvate carboxykinase (GTP): GSU10_10770.
* Oxaloacetate <=> Phosphoenolpyruvate. ITP + Oxaloacetate <=> IDP + Phosphoenolpyruvate + CO2 (R00726, EC 4.1.1.32). Catalysed by phosphoenolpyruvate carboxykinase (GTP): GSU10_10770.
* (S)-Malate <=> Fumarate. (S)-Malate <=> Fumarate + H2O (R01082, EC 4.2.1.2). Catalysed by fumarate hydratase, class II: GSU10_10005.
* (S)-Malate <=> Oxaloacetate. (S)-Malate + FAD <=> Oxaloacetate + FADH2 (R01257, EC 1.1.5.4). Catalysed by malate dehydrogenase (quinone): GSU10_04075.

[Modules complete in this genome]
* Phosphate acetyltransferase-acetate kinase pathway, acetyl-CoA => acetate (M00579)
* CAM (Crassulacean acid metabolism), dark (M00168)
* Pyruvate oxidation, pyruvate => acetyl-CoA (M00307)
